Glycine and Serine Metabolism in Xiangella phaseoli CGMCC 4 7038
Subsystem of EMBL GEMs Xiangella phaseoli CGMCC 4 7038, a genome-scale metabolic model of Xiangella phaseoli CGMCC 4 7038. It holds 9 reactions and 13 genes.
The model file names no subsystems; reactions are grouped by the subsystem or pathway that their identifiers have in BiGG, VMH, KEGG or MetaCyc, so a group may be only a fragment of its pathway.

1. D-serine dehydrogenase (DSERDHr)
   NADP+ + D-Serine <-> 2-Aminomalonate semialdehyde + H+ + NADPH  (cytosol)
   Genes: WP_092378986.1

2. L-serine dehydrogenase (LSERDHr), EC 1.1.1.276
   NADP+ + L-Serine <-> 2-Aminomalonate semialdehyde + H+ + NADPH  (cytosol)
   Genes: WP_092378986.1 or WP_092383599.1

3. Glycerate kinase (GLYCK2), EC 2.7.1.31
   ATP + (R)-Glycerate -> D-Glycerate 2-phosphate + ADP + H+  (cytosol)
   Genes: WP_092382301.1

4. Phosphoglycerate dehydrogenase (PGCD), EC 1.1.1.95
   3-Phospho-D-glycerate + NAD+ -> 3-Phosphohydroxypyruvate + H+ + NADH  (cytosol)
   Genes: WP_092373478.1 or WP_092377153.1

5. Phosphoserine transaminase (PSERT), EC 2.6.1.52
   3-Phosphohydroxypyruvate + L-Glutamate -> 2-Oxoglutarate + O-Phospho-L-serine  (cytosol)
   Genes: WP_092380936.1

6. Phosphoserine phosphatase (L-serine) (PSP_L), EC 3.1.3.3
   H2O + O-Phospho-L-serine -> Phosphate + L-Serine  (cytosol)
   Genes: WP_092381029.1 or WP_092382866.1 or WP_092383139.1

7. Glycine hydroxymethyltransferase, reversible (GHMT2r), EC 2.1.2.1
   L-Serine + 5,6,7,8-Tetrahydrofolate <-> Glycine + H2O + 5,10-Methylenetetrahydrofolate  (cytosol)
   Genes: WP_092377912.1 or WP_092380109.1

8. L-serine deaminase (SERD_L), EC 4.3.1.19
   L-Serine -> Ammonium + Pyruvate  (cytosol)
   Genes: WP_092380716.1 or WP_092380928.1

9. L-threonine dehydrogenase (THRD), EC 1.1.1.103
   NAD+ + L-Threonine -> L-2-Amino-3-oxobutanoate + H+ + NADH  (cytosol)

Genes: WP_092378986.1, WP_092377912.1, WP_092380109.1, WP_092382301.1, WP_092383599.1, WP_092373478.1, WP_092377153.1, WP_092380936.1, WP_092381029.1, WP_092382866.1, WP_092383139.1, WP_092380716.1, WP_092380928.1